Molybdopterin biosynthesis in Antrihabitans stalactiti

Class: Cofactor biosynthesis. Proteins placed by automatic annotation (unreviewed entries).

Member: molybdopterin molybdotransferase (EC 2.10.1.1). Genes: FGL95_05465 (A0A848KA06), FGL95_16240 (A0A848KED9), FGL95_13240 (A0A848KJE4)
  adenylyl-molybdopterin + molybdate = Mo-molybdopterin + AMP + H(+) [RHEA:35047]
Member: GTP 3',8-cyclase (EC 4.1.99.22). Genes: moaA (FGL95_05460, A0A848K615)
  GTP + AH2 + S-adenosyl-L-methionine = (8S)-3',8-cyclo-7,8-dihydroguanosine 5'-triphosphate + 5'-deoxyadenosine + L-methionine + A + H(+) [RHEA:49576]
Member: cyclic pyranopterin monophosphate synthase (EC 4.6.1.17). Genes: moaC (FGL95_05470, A0A848KEU5)
  (8S)-3',8-cyclo-7,8-dihydroguanosine 5'-triphosphate = cyclic pyranopterin phosphate + diphosphate [RHEA:49580]
